Glucosinolate biosynthesis in Listeria welshimeri serovar 6b (strain ATCC 35897 / DSM 20650 / SLCC5334)
Subsystem of Path2Models BMID000000140329, a genome-scale metabolic model of Listeria welshimeri serovar 6b (strain ATCC 35897 / DSM 20650 / SLCC5334). It holds 3 reactions and 2 genes.
The model assigns no subsystems; reactions are grouped by the KEGG pathway of their KEGG reaction, so a group may be only a fragment of its pathway. Arrows are two-way because the pipeline did not curate directions.

reaction | equation | compartment | EC | gene rule | PMID
MNXR32586_i: L-Valine:2-oxoglutarate aminotransferase | 3-methyl-2-oxobutanoate + L-glutamate <-> L-valine zwitterion + 2-oxoglutarate | intracellular | 2.6.1.42, 2.6.1.6 | lwe0961 or MetaCyc_GI5X_982_MONOMER | -
MNXR31743_i: L-Isoleucine:2-oxoglutarate aminotransferase | 2-oxoglutarate + L-isoleucine zwitterion <-> (S)-3-methyl-2-oxovalerate + L-glutamate | intracellular | 2.6.1.42, 2.6.1.67 | lwe0961 or MetaCyc_GI5X_982_MONOMER | -
MNXR31792_i: L-Leucine:2-oxoglutarate aminotransferase | 4-methyl-2-oxopentanoate + L-glutamate <-> L-leucine zwitterion + 2-oxoglutarate | intracellular | 2.6.1.42, 2.6.1.6, 2.6.1.67 | lwe0961 or MetaCyc_GI5X_982_MONOMER | -